L-asparagine biosynthesis in Shuttleworthella satelles DSM 14600

Class: Amino-acid biosynthesis. Proteins placed by automatic annotation (unreviewed entries).

Sub-pathway: L-asparagine from L-aspartate (ammonia route)
Step 1 of 1: aspartate--ammonia ligase (EC 6.3.1.1). Genes: asnA (GCWU000342_01353, C4GBQ0)
  L-aspartate + NH4(+) + ATP = L-asparagine + AMP + diphosphate + H(+) [RHEA:11372]
